A KEGG organism pathway
Organism: eko
Genes are placed on KEGG's reference pathway by orthology. The organism may not use every step.

[Genes]
* EKO11_2720: transcription-repair coupling factor [K03723; EC 5.6.2.4]
* EKO11_4262: excinuclease ABC, A subunit [K03701]
* EKO11_3107: excinuclease ABC, B subunit [K03702]
* EKO11_1861: excinuclease ABC, C subunit [K03703]
* EKO11_0063: UvrD/REP helicase [K03657; EC 5.6.2.4]
* EKO11_4545: DNA helicase II [K03657; EC 5.6.2.4]
* EKO11_4500: DNA polymerase I [K02335; EC 2.7.7.7]
* EKO11_1317: DNA ligase, NAD-dependent [K01972; EC 6.5.1.2]
* EKO11_0076: DNA ligase (NAD(+)) [K01972; EC 6.5.1.2]

This pathway is Nucleotide excision repair - eko.
KEGG pathway eko03420
Class: Genetic Information Processing > Replication and repair
